# Nitrotoluene degradation - Candidatus Nitrospira allomarina
KEGG pathway nall00633
Organism: Candidatus Nitrospira allomarina (Prokaryotes > Bacteria > Nitrospirota > Nitrospira)
Derived from the reference map by orthology, which does not show that the pathway is active here.
Class: Metabolism > Xenobiotics biodegradation and metabolism

Reactions
Trinitrotoluene => 4-Hydroxylamino-2,6-dinitrotoluene. Trinitrotoluene + 2 NADPH + 2 H+ <=> 4-Hydroxylamino-2,6-dinitrotoluene + 2 NADP+ + H2O (R08014, EC 1.-.-.-). Catalysed by N-ethylmaleimide reductase: PP769_03855, PP769_11060.
2,4-Diamino-6-nitrotoluene <=> 2,4-Diamino-6-hydroxylaminotoluene (R08034, EC 1.2.7.1). Catalysed by pyruvate ferredoxin oxidoreductase alpha subunit: PP769_02325, PP769_02605, porA (PP769_09420); pyruvate ferredoxin oxidoreductase beta subunit: PP769_02320, PP769_02625, PP769_09425; pyruvate ferredoxin oxidoreductase delta subunit: PP769_02310; pyruvate ferredoxin oxidoreductase gamma subunit: PP769_02315, PP769_02620, PP769_09415.
Trinitrotoluene => 4-Hydroxylamino-2,6-dinitrotoluene. Trinitrotoluene + 2 NADH + 2 H+ <=> 4-Hydroxylamino-2,6-dinitrotoluene + 2 NAD+ + H2O (R08017, EC 1.-.-.-). Catalysed by N-ethylmaleimide reductase: PP769_03855, PP769_11060.
Trinitrotoluene => 2-Hydroxylamino-4,6-dinitrotoluene. Trinitrotoluene + 2 NADH + 2 H+ <=> 2-Hydroxylamino-4,6-dinitrotoluene + 2 NAD+ + H2O (R08042, EC 1.-.-.-). Catalysed by N-ethylmaleimide reductase: PP769_03855, PP769_11060.

Compounds on the reference map, across all species
4-Cresol; (S)-Methylmalonate semialdehyde; 2,4-Dinitrotoluene; 2,4-Diaminotoluene; Trinitrotoluene; 4-Hydroxylamino-2,6-dinitrotoluene; 2-Hydroxylamino-4,6-dinitrotoluene; 4-Amino-2,6-dinitrotoluene; 2-Amino-4,6-dinitrotoluene; 2,4-Diamino-6-nitrotoluene; 2,6-Diamino-4-nitrotoluene; 2-Amino-4-nitrotoluene; 2,4-Diamino-6-hydroxylaminotoluene; 2,4,6-Triaminotoluene; 2,4,6-Trihydroxytoluene; 2,4-Dihydroxylamino-6-nitrotoluene; 4-Amino-2-hydroxylamino-6-nitrotoluene; 4,4',6,6'-Tetranitro-2,2'-azoxytoluene; 2,4',6,6'-Tetranitro-2',4-azoxytoluene; 2,2',6,6'-Tetranitro-4,4'-azoxytoluene; 2-Amino-5-hydroxyl-4-hydroxylamino-6-nitrotoluene; 4-Acetamido-2-amino-6-nitrotoluene; 4-Methyl-5-nitrocatechol; 2-Hydroxy-5-methylquinone; 2,4,5-Trihydroxytoluene; cis,cis-2,4-Dihydroxy-5-methyl-6-oxo-2,4-hexadienoate; 4-Amino-2-nitrotoluene

Related pathways
Valine, leucine and isoleucine degradation; Toluene degradation
